Organism: Solanum tuberosum
Source: MapMan bin assignment (Mercator4 v7, UniTato)

Genes assigned to this bin (1):
- Soltu.DM.07G023550

MapMan bin: 13 > 6 > 3 > 2
Identifier: 13.6.3.2
Parent bin: 13 > 6 > 3
